# Salmonella enterica subsp. enterica serovar Newport 0211-109

Carbohydrate-active enzymes of this genome, by CAZy family (locus or protein name [GenBank protein]).
Taxonomy ID: 108619
Lineage: cellular organisms; Bacteria; Pseudomonadati; Pseudomonadota; Gammaproteobacteria; Enterobacterales; Enterobacteriaceae; Salmonella; Salmonella enterica; Salmonella enterica subsp. enterica
Glycoside Hydrolases (GH) in 47 proteins; GlycosylTransferases (GT) in 47 proteins; Carbohydrate Esterases (CE) in 3 proteins; Carbohydrate-Binding Modules (CBM) in 11 proteins

GH1
  ABT65_16640 [ALC68214.1]
  ABT65_20225 [ALC68859.1]
GH3
  ABT65_12285 [ALC67420.1]
  ABT65_07355 [ALC66559.1]
GH4
  ABT65_23000 [ALC69345.1]
  ABT65_07925 [ALC66654.1]
GH8
  ABT65_19460 [ALC68718.1]
GH13
  ABT65_00340 [ALC65303.1]
  ABT65_19690 (MalS) [ALC68761.1]
  ABT65_11215 [ALC67233.1]
  ABT65_09120 [ALC66860.1]
GH18+CBM5
  ABT65_01165 [ALC65452.1]
GH19
  ABT65_10750 (fragment) [ALC67153.1]
GH19+CBM73
  ABT65_02270 [ALC65652.1]
GH23
  ABT65_06665 [ALC66431.1]
  ABT65_16980 (MltC) [ALC68278.1]
  ABT65_00980 [ALC65417.1]
  ABT65_14250 [ALC67787.1]
  ABT65_22585 [ALC69265.1]
  ABT65_15710 [ALC68047.1]
GH23+CBM50+CBM50
  ABT65_02405 (MltD) [ALC65672.1]
GH24
  ABT65_06580 [ALC66414.1]
  ABT65_21720 [ALC69115.1]
  ABT65_14485 [ALC67831.1]
  ABT65_06150 [ALC66339.1]
  ABT65_19400 (fragment) [ALC68706.1]
GH31
  ABT65_20115 [ALC68839.1]
  ABT65_01285 [ALC65475.1]
  ABT65_21385 [ALC69053.1]
GH37
  ABT65_10330 (TreA) [ALC67081.1]
  ABT65_19390 (TreF) [ALC68704.1]
GH43
  ABT65_01840 [ALC65575.1]
GH73
  ABT65_19685 [ALC68760.1]
  ABT65_07215 (FlgJ) [ALC66533.1]
GH77
  ABT65_18975 (MalQ) [ALC68630.1]
GH102
  ABT65_16310 (MltA) [ALC68157.1]
GH103
  ABT65_15475 [ALC68003.1]
GH108
  ABT65_01155 [ALC65450.1]
GH127
  ABT65_19765 [ALC68775.1]
GH186
  ABT65_07060 (MdoG) [ALC66503.1]
  ABT65_09440 (MdoD) [ALC66914.1]
GHnc
  ABT65_20365 [ALC68886.1]
  ABT65_07305 [ALC66551.1]
GT1
  ABT65_15170 [ALC67953.1]
GT2
  ABT65_04775 [ALC66092.1]
  ABT65_11885 [ALC67351.1]
  ABT65_12890 [ALC67532.1]
  ABT65_19470 (BcsA) [ALC68720.1]
  ABT65_07065 [ALC66504.1]
  ABT65_19905 [ALC68803.1]
  ABT65_12025 [ALC67375.1]
  ABT65_04755 [ALC66088.1]
  ABT65_03935 [ALC65947.1]
  ABT65_11880 [ALC67350.1]
  ABT65_12005 [ALC67371.1]
  ABT65_22520 [ALC69253.1]
GT4
  ABT65_19940 [ALC68810.1]
  ABT65_19965 [ALC68814.1]
  ABT65_11870 [ALC67348.1]
  ABT65_11865 [ALC67347.1]
  ABT65_12015 [ALC67373.1]
  ABT65_10675 (fragment) [ALC67142.1]
  ABT65_10670 (fragment) [ALC67141.1]
  ABT65_11980 [ALC67367.1]
  ABT65_11950 [ALC67361.1]
  ABT65_19980 [ALC68815.1]
  ABT65_04760 [ALC66089.1]
GT5
  ABT65_19050 (GlgA) [ALC68643.1]
GT8
  ABT65_19970 [ALC69678.1]
  ABT65_19955 [ALC68813.1]
GT9
  ABT65_19925 [ALC68807.1]
  ABT65_19985 [ALC68816.1]
  ABT65_19930 [ALC68808.1]
GT26
  ABT65_20985 [ALC68990.1]
GT28
  ABT65_01735 (MurG) [ALC65556.1]
GT30
  ABT65_19990 [ALC68817.1]
GT35
  ABT65_19045 [ALC68642.1]
GT51
  ABT65_14070 [ALC67753.1]
  ABT65_02055 (MrcB) [ALC65615.1]
  ABT65_18030 (MtgA) [ALC68461.1]
  ABT65_18875 (MrcA) [ALC68611.1]
GT56
  ABT65_20975 [ALC68988.1]
GT73
  ABT65_19945 [ALC68811.1]
GT83
  ABT65_12905 (ArnT) [ALC67535.1]
GT119
  ABT65_01730 [ALC65555.1]
  ABT65_04340 [ALC66021.1]
GT120
  ABT65_20980 [ALC68989.1]
GT121
  ABT65_19935 [ALC68809.1]
  ABT65_11875 [ALC67349.1]
GTnc
  ABT65_04780 [ALC66093.1]
CE8
  ABT65_05095 [ALC66144.1]
CE9
  ABT65_04565 (NagA) [ALC66054.1]
CE11
  ABT65_01765 (LpxC) [ALC65562.1]
CBM34+GH13
  ABT65_03170 [ALC65807.1]
CBM48+GH13
  ABT65_09125 [ALC66861.1]
  ABT65_19060 [ALC68645.1]
  ABT65_09115 [ALC66859.1]
CBM50
  ABT65_16570 [ALC69655.1]
  ABT65_15285 [ALC67973.1]
  ABT65_15970 (NlpD) [ALC68094.1]
  ABT65_10855 [ALC67171.1]